Organism: Utricularia gibba
Source: MapMan bin assignment (PLAZA 5.0)

Genes assigned to this bin (2):
- unitig_62.g23756
- unitig_0.g2336

MapMan bin: Cell cycle organisation > cytokinesis > endoplasmic reticulum (ER) reorganisation > ER tubulae formation factor (RHD3/RL)
Identifier: 13.4.5.2
Parent bin: Cell cycle organisation > cytokinesis > endoplasmic reticulum (ER) reorganisation
